Path2Models BMID000000142229: Pyrimidine metabolism
Organism: Marinobacter sp. BSs20148
44 reactions and 44 genes.
The model assigns no subsystems; reactions are grouped by the KEGG pathway of their KEGG reaction, so a group may be only a fragment of its pathway. Arrows are two-way because the pipeline did not curate directions.

1. ATP:UMP phosphotransferase (MNXR56029_i), EC 2.7.4.14, 2.7.4.22, 2.7.4.25, 2.7.4.4
   UDP + ADP <=> ATP + UMP(2-)  (intracellular)
   Genes: MRBBS_1156 or MRBBS_1524

2. UMP:diphosphate phospho-alpha-D-ribosyltransferase (MNXR56037_i), EC 2.4.2.9
   uracil + 5-phosphoribosyl diphosphate <=> diphosphate(3-) + UMP(2-)  (intracellular)
   Genes: MRBBS_1015 or MRBBS_3674

3. Orotidine-5'-phosphate:diphosphate phospho-alpha-D-ribosyl-transferase (MNXR55810_i), EC 2.4.2.10
   orotate + 5-phosphoribosyl diphosphate <=> diphosphate(3-) + orotidine 5'-phosphate(3-)  (intracellular)
   Genes: MRBBS_0544

4. orotidine-5'-phosphate carboxy-lyase (UMP-forming) (MNXR3967_i), EC 4.1.1.23
   H(+) + orotidine 5'-phosphate(3-) <=> CO(2) + UMP(2-)  (intracellular)
   Genes: MRBBS_1529

5. Uridine 5'-monophosphate phosphohydrolase (MNXR3875_i), EC 3.1.3.1, 3.1.3.2, 3.1.3.25, 3.1.3.31, 3.1.3.5, 3.1.4.16
   H2O + UMP(2-) <=> uridine + phosphate  (intracellular)
   Genes: MRBBS_0180 or MRBBS_1436 or MRBBS_3182

6. UDP-glucose glucophosphohydrolase (MNXR39729_i), EC 3.6.1.45, 3.6.1.8, 3.6.1.9
   H2O + UDP-D-glucose(2-) <=> 2 H(+) + UMP(2-) + alpha-D-glucose 1-phosphate(2-)  (intracellular)
   Genes: MRBBS_2643

7. Uridine triphosphate pyrophosphohydrolase (MNXR3903_i), EC 3.1.3.31, 3.1.4.1, 3.6.1.19, 3.6.1.23, 3.6.1.8, 3.6.1.9
   H(+) + diphosphate(3-) + UMP(2-) <=> UTP (3-) + H2O  (intracellular)
   Genes: MRBBS_2643 or MRBBS_0528

8. UTP:RNA uridylyltransferase (MNXR59158_i), EC 2.7.7.48, 2.7.7.52, 2.7.7.6
   diphosphate(3-) + A 3'-phosphopolynucleotide <=> UTP (3-) + A 3'-phosphopolynucleotide  (intracellular)
   Genes: MRBBS_0554 or MRBBS_0604 or MRBBS_0605 or MRBBS_0635

9. polyribonucleotide:phosphate uridylyltransferase (MNXR59153_i), EC 2.7.7.8
   UDP + A 3'-phosphopolynucleotide <=> A 3'-phosphopolynucleotide + phosphate  (intracellular)
   Genes: MRBBS_3333

10. CTP:RNA cytidylyltransferase (DNA-directed) (MNXR59157_i), EC 2.7.7.48, 2.7.7.6
   A 3'-phosphopolynucleotide + CTP(3-) <=> diphosphate(3-) + A 3'-phosphopolynucleotide  (intracellular)
   Genes: MRBBS_0554 or MRBBS_0604 or MRBBS_0605 or MRBBS_0635

11. polyribonucleotide:phosphate cytidylyltransferase (MNXR59155_i), EC 2.7.7.8
   CDP + A 3'-phosphopolynucleotide <=> A 3'-phosphopolynucleotide + phosphate  (intracellular)
   Genes: MRBBS_3333

12. Deoxycytidine triphosphate:DNA deoxynucleotidyltransferase (DNA-directed) (MNXR14584_i), EC 2.7.7.7
   diphosphate(3-) + DNA <=> dCTP(3-) + DNA  (intracellular)
   Genes: MRBBS_0002 or MRBBS_0204 or MRBBS_0540 or MRBBS_1412 or MRBBS_1426 or MRBBS_1478 or MRBBS_2104 or MRBBS_2142 or MRBBS_2165 or MRBBS_2730 or MRBBS_3291

13. ATP:dCDP phosphotransferase (MNXR55764_i), EC 2.7.4.6
   H(+) + ATP + dCDP <=> dCTP(3-) + ADP  (intracellular)
   Genes: MRBBS_1674

14. dCTP aminohydrolase (MNXR1475_i), EC 3.5.4.13, 3.5.4.14
   H(+) + H2O + dCTP(3-) <=> NH4(+) + dUTP(3-)  (intracellular)
   Genes: MRBBS_1452

15. dUTP nucleotidohydrolase (MNXR1816_i), EC 3.6.1.19, 3.6.1.23
   H2O + dUTP(3-) <=> H(+) + diphosphate(3-) + dUMP  (intracellular)
   Genes: MRBBS_3556 or MRBBS_0528

16. ATP:dUMP phosphotransferase (MNXR56041_i), EC 2.7.4.14, 2.7.4.22, 2.7.4.25, 2.7.4.4, 2.7.4.9, 2.7.4.-
   dUDP + ADP <=> dUMP + ATP  (intracellular)
   Genes: MRBBS_2458

17. 5,10-Methylenetetrahydrofolate:dUMP C-methyltransferase (MNXR5095_i), EC 2.1.1.45
   (6R)-5,10-methylenetetrahydrofolate + dUMP <=> dTMP + dihydrofolate(2-)  (intracellular)
   Genes: MRBBS_0792

18. ATP:dTMP phosphotransferase (MNXR55303_i), EC 2.7.4.12, 2.7.4.9
   dTDP + ADP <=> dTMP + ATP  (intracellular)
   Genes: MRBBS_2458

19. Thymidylate 5'-phosphohydrolase (MNXR3878_i), EC 3.1.3.35, 3.1.3.5
   H2O + dTMP <=> thymidine + phosphate  (intracellular)
   Genes: MRBBS_0180 or MRBBS_1436 or MRBBS_3182

20. deoxythymidine triphosphate:DNA deoxynucleotidyltransferase (DNA-directed) (MNXR14585_i), EC 2.7.7.7
   diphosphate(3-) + DNA <=> dTTP(3-) + DNA  (intracellular)
   Genes: MRBBS_0002 or MRBBS_0204 or MRBBS_0540 or MRBBS_1412 or MRBBS_1426 or MRBBS_1478 or MRBBS_2104 or MRBBS_2142 or MRBBS_2165 or MRBBS_2730 or MRBBS_3291

21. ATP:dTDP phosphotransferase (MNXR55761_i), EC 2.7.4.6
   H(+) + dTDP + ATP <=> dTTP(3-) + ADP  (intracellular)
   Genes: MRBBS_1674

22. CTP diphosphohydrolase (diphosphate-forming) (MNXR3899_i), EC 3.6.1.-, 3.6.1.19, 3.6.1.8
   H2O + CTP(3-) <=> H(+) + diphosphate(3-) + CMP  (intracellular)
   Genes: MRBBS_2643

23. ATP:dUDP phosphotransferase (MNXR55763_i), EC 2.7.4.6
   H(+) + ATP + dUDP <=> dUTP(3-) + ADP  (intracellular)
   Genes: MRBBS_1674

24. CTP aminohydrolase (MNXR1476_i), EC 3.5.4.13
   H(+) + H2O + CTP(3-) <=> UTP (3-) + NH4(+)  (intracellular)
   Genes: MRBBS_1452

25. UTP:ammonia ligase (ADP-forming) (MNXR1317_i), EC 6.3.4.2
   2 H(+) + CTP(3-) + ADP + phosphate <=> UTP (3-) + NH4(+) + ATP  (intracellular)
   Genes: MRBBS_1429

26. Cytosine aminohydrolase (MNXR1306_i), EC 3.5.4.1
   H(+) + H2O + cytosine <=> NH4(+) + uracil  (intracellular)
   Genes: MRBBS_2960

27. 5-Methylcytosine aminohydrolase (MNXR9867_i), EC 3.5.4.1
   H(+) + H2O + 5-methylcytosine <=> NH4(+) + thymine  (intracellular)
   Genes: MRBBS_2960

28. ATP:UDP phosphotransferase (MNXR55759_i), EC 2.7.4.6
   H(+) + UDP + ATP <=> UTP (3-) + ADP  (intracellular)
   Genes: MRBBS_1674

29. UTP:L-glutamine amido-ligase (ADP-forming) (MNXR32700_i), EC 6.3.4.2
   2 H(+) + CTP(3-) + ADP + L-glutamate + phosphate <=> UTP (3-) + H2O + ATP + L-glutamine zwitterion  (intracellular)
   Genes: MRBBS_1429

30. hydrogen-carbonate:L-glutamine amido-ligase (ADP-forming, carbamate-phosphorylating) (MNXR33037_i), EC 6.3.5.5
   H2O + 2 ATP + L-glutamine zwitterion + bicarbonate <=> 2 H(+) + carbamoyl phosphate(2-) + 2 ADP + L-glutamate + phosphate  (intracellular)
   Genes: MRBBS_3348 or MRBBS_3349

31. carbamoyl-phosphate:L-aspartate carbamoyltransferase (MNXR856_i), EC 2.1.3.2
   H(+) + N-carbamoyl-L-aspartate(2-) + phosphate <=> carbamoyl phosphate(2-) + L-aspartate(1-)  (intracellular)
   Genes: MRBBS_3673

32. (S)-dihydroorotate:fumarate oxidoreductase (MNXR9364_i), EC 1.3.98.1
   orotate + succinate(2-) <=> (S)-dihydroorotate + fumarate(2-)  (intracellular)
   Genes: MRBBS_1535

33. (S)-dihydroorotate amidohydrolase (MNXR1576_i), EC 3.5.2.3
   H2O + (S)-dihydroorotate <=> H(+) + N-carbamoyl-L-aspartate(2-)  (intracellular)
   Genes: MRBBS_1380 or MRBBS_3672

34. (S)-dihydroorotate:quinone oxidoreductase (MNXR59294_i), EC 1.3.5.2
   orotate + a quinol <=> a quinone + (S)-dihydroorotate  (intracellular)
   Genes: MRBBS_1535

35. (S)-dihydroorotate:NAD+ oxidoreductase (MNXR5700_i), EC 1.3.1.14, 1.3.3.2, 1.3.99.11
   H(+) + NADH(2-) + orotate <=> (S)-dihydroorotate + NAD(+)  (intracellular)
   Genes: MRBBS_1535

36. ATP:CDP phosphotransferase (MNXR55760_i), EC 2.7.4.3, 2.7.4.6
   H(+) + CDP + ATP <=> CTP(3-) + ADP  (intracellular)
   Genes: MRBBS_1674

37. ATP:CMP phosphotransferase (MNXR55182_i), EC 2.7.4.14, 2.7.4.25, 2.7.4.3
   CDP + ADP <=> ATP + CMP  (intracellular)
   Genes: MRBBS_1524

38. Cytidine-5'-monophosphate phosphohydrolase (MNXR3877_i), EC 3.1.3.1, 3.1.3.2, 3.1.3.5
   H2O + CMP <=> cytidine + phosphate  (intracellular)
   Genes: MRBBS_0180 or MRBBS_1436 or MRBBS_3182

39. 2'-Deoxyuridine 5'-diphosphate:oxidized-thioredoxin 2'-oxidoreductase (MNXR55892_i), EC 1.17.4.1
   thioredoxin + UDP <=> thioredoxin disulfide + H2O + dUDP  (intracellular)
   Genes: MRBBS_1635 or MRBBS_3811 or MRBBS_3812

40. NADPH:oxidized-thioredoxin oxidoreductase (MNXR5117_i), EC 1.6.4.5, 1.8.1.9
   H(+) + thioredoxin disulfide + NADPH <=> thioredoxin + NADP(+)  (intracellular)
   Genes: MRBBS_2363

41. 2'-Deoxycytidine diphosphate:oxidized-thioredoxin 2'-oxidoreductase (MNXR55890_i), EC 1.17.4.1
   thioredoxin + CDP <=> thioredoxin disulfide + H2O + dCDP  (intracellular)
   Genes: MRBBS_1635 or MRBBS_3811 or MRBBS_3812

42. ATP:dCMP phosphotransferase (MNXR55188_i), EC 2.7.4.14, 2.7.4.25, 2.7.4.-
   dCDP + ADP <=> dCMP(2-) + ATP  (intracellular)
   Genes: MRBBS_1524

43. 2'-Deoxycytidine 5'-monophosphate phosphohydrolase (MNXR3876_i), EC 3.1.3.-, 3.1.3.5
   H2O + dCMP(2-) <=> 2'-deoxycytidine + phosphate  (intracellular)
   Genes: MRBBS_0180 or MRBBS_1436 or MRBBS_3182

44. dCDP nucleotidohydrolase (MNXR55753_i), EC 3.6.1.12, 3.6.1.15, 3.6.1.19, 3.6.1.6, 3.6.1.9
   H2O + dCDP <=> H(+) + dCMP(2-) + phosphate  (intracellular)
   Genes: MRBBS_1524

Genes: MRBBS_1635, MRBBS_3811, MRBBS_3812, MRBBS_1156, MRBBS_1524, MRBBS_3348, MRBBS_3349, MRBBS_3673, MRBBS_1380, MRBBS_3672, MRBBS_1535, MRBBS_0544, MRBBS_3333, MRBBS_0554, MRBBS_0604, MRBBS_0605, MRBBS_0635, MRBBS_1674, MRBBS_1452, MRBBS_1429, MRBBS_1015, MRBBS_3674, MRBBS_0180, MRBBS_1436, MRBBS_3182, MRBBS_2960, MRBBS_2363, MRBBS_0002, MRBBS_0204, MRBBS_0540, MRBBS_1412, MRBBS_1426, MRBBS_1478, MRBBS_2104, MRBBS_2142, MRBBS_2165, MRBBS_2730, MRBBS_3291, MRBBS_3556, MRBBS_0528, MRBBS_2458, MRBBS_0792, MRBBS_1529, MRBBS_2643